# Vitamin B6 metabolism - Collimonas fungivorans
KEGG pathway cfu00750
Organism: Collimonas fungivorans (Prokaryotes > Bacteria > Betaproteobacteria > Collimonas)
The steps and any description are KEGG's general ones. This genome's genes are matched to them by orthology.
Class: Metabolism > Metabolism of cofactors and vitamins

Pyridoxal phosphate biosynthesis, erythrose-4P => pyridoxal-P (module M00124, partly present):
1. D-Erythrose 4-phosphate <=> 4-Phospho-D-erythronate. Reaction R01825. No gene is listed for this step.
2. 4-Phospho-D-erythronate <=> 2-Oxo-3-hydroxy-4-phosphobutanoate. Reaction R04210. No gene is listed for this step.
3. 2-Oxo-3-hydroxy-4-phosphobutanoate <=> O-Phospho-4-hydroxy-L-threonine. O-Phospho-4-hydroxy-L-threonine + 2-Oxoglutarate <=> 2-Oxo-3-hydroxy-4-phosphobutanoate + L-Glutamate (R05085, EC 2.6.1.52). Catalysed by phosphoserine aminotransferase: serC (CFU_3755).
4. O-Phospho-4-hydroxy-L-threonine => 2-Amino-3-oxo-4-phosphonooxybutyrate. O-Phospho-4-hydroxy-L-threonine + NAD+ <=> 2-Amino-3-oxo-4-phosphonooxybutyrate + NADH + H+ (R05681, EC 1.1.1.262). Catalysed by 4-hydroxythreonine-4-phosphate dehydrogenase: pdxA (CFU_3624).
5. 2-Amino-3-oxo-4-phosphonooxybutyrate => 3-Amino-2-oxopropyl phosphate. 2-Amino-3-oxo-4-phosphonooxybutyrate <=> 3-Amino-2-oxopropyl phosphate + CO2 (R07406, EC 1.1.1.262). Catalysed by 4-hydroxythreonine-4-phosphate dehydrogenase: pdxA.
6. 3-Amino-2-oxopropyl phosphate => Pyridoxine phosphate. 3-Amino-2-oxopropyl phosphate + 1-Deoxy-D-xylulose 5-phosphate <=> Pyridoxine phosphate + Orthophosphate + 2 H2O (R05838, EC 2.6.99.2). Catalysed by pyridoxine 5-phosphate synthase: pdxJ (CFU_2867).
7. Pyridoxine phosphate => Pyridoxal phosphate. Pyridoxine phosphate + Oxygen <=> Hydrogen peroxide + Pyridoxal phosphate (R00278, EC 1.4.3.5). Catalysed by pyridoxamine 5'-phosphate oxidase: pdxH (CFU_3778).

Further reactions:
O-Phospho-4-hydroxy-L-threonine => 4-Hydroxy-L-threonine. O-Phospho-4-hydroxy-L-threonine + H2O <=> 4-Hydroxy-L-threonine + Orthophosphate (R05086, EC 4.2.3.1). Catalysed by threonine synthase: thrC (CFU_2312).
Pyridoxine <=> Pyridoxal. Pyridoxine + NADP+ <=> Pyridoxal + NADPH + H+ (R01708, EC 1.1.1.65). Catalysed by pyridoxine 4-dehydrogenase: ydbC (CFU_3681).
Pyridoxine <=> Pyridoxal. Pyridoxine + Oxygen <=> Pyridoxal + Hydrogen peroxide (R01711, EC 1.4.3.5). Catalysed by pyridoxamine 5'-phosphate oxidase: pdxH.
Pyridoxamine phosphate => Pyridoxal phosphate. Pyridoxamine phosphate + H2O + Oxygen <=> Pyridoxal phosphate + Ammonia + Hydrogen peroxide (R00277, EC 1.4.3.5). Catalysed by pyridoxamine 5'-phosphate oxidase: pdxH.
Pyridoxamine <=> Pyridoxal. Pyridoxamine + H2O + Oxygen <=> Pyridoxal + Ammonia + Hydrogen peroxide (R01710, EC 1.4.3.5). Catalysed by pyridoxamine 5'-phosphate oxidase: pdxH.
